One subsystem of Gut microbiome atlas model msp_0849, a genome-scale metabolic model of unclassified Alistipes (metagenomic species pangenome msp_0849): 8 reactions.
The model file names no subsystems; reactions are grouped by the subsystem or pathway that their identifiers have in BiGG, VMH, KEGG or MetaCyc, so a group may be only a fragment of its pathway.

- L-methylmalonyl-CoA ⇌ Succinyl-CoA in the cytosol. (R)-2-Methyl-3-oxopropanoyl-CoA CoA-carbonylmutase (EC 5.4.99.2), no gene assigned.
- 2-Oxoglutarate + L-Leucine ⇌ L-Glutamate + 4MOP in the cytosol. L-Leucine:2-oxoglutarate aminotransferase (EC 2.6.1.42, 2.6.1.6, 2.6.1.67), no gene assigned.
- 2-Oxoglutarate + L-Valine ⇌ L-Glutamate + 3-Methyl-2-oxobutanoate in the cytosol. L-Valine:2-oxoglutarate aminotransferase (EC 2.6.1.42, 2.6.1.6), no gene assigned.
- 2-Oxoglutarate + L-Isoleucine ⇌ L-Glutamate + 3MOP in the cytosol. L-Isoleucine:2-oxoglutarate aminotransferase (EC 2.6.1.42), no gene assigned.
- ATP + Propionyl-CoA + H2CO3 → ADP + Phosphate + H+ + D-methylmalonyl-CoA in the cytosol. Propanoyl-CoA:carbon-dioxide ligase (ADP-forming) (EC 6.4.1.3), no gene assigned.
- L-methylmalonyl-CoA ⇌ D-methylmalonyl-CoA in the cytosol. (R)-2-Methyl-3-oxopropanoyl-CoA 2-epimerase (EC 5.1.99.1), no gene assigned.
- H2O + NAD + 3-Oxo-2-methylpropanoate → NADH + 2 H+ + Methylmalonate in the cytosol. (S)-Methylmalonate semialdehyde:NAD+ oxidoreductase (EC 1.2.1.3), no gene assigned.
- FADH2 + Dimethylacryloyl-CoA → FAD + Isovaleryl-CoA in the cytosol. 3-Methylbutanoyl-CoA:(acceptor) 2,3-oxidoreductase (EC 1.3.99.3, 1.3.99.10), no gene assigned.

Subsystem: Valine, leucine and isoleucine degradation